Folate transport and metabolism - Pseudovibrio sp. FO-BEG1
KEGG pathway psf04981
Organism: Pseudovibrio sp. FO-BEG1 (Prokaryotes > Bacteria > Alphaproteobacteria > Pseudovibrio)
Genes are placed on KEGG's reference pathway by orthology. The organism may not use every step.
Class: Organismal Systems > Digestive system

## Genes
* PSE_4692: 5-formyltetrahydrofolate cyclo-ligase [K01934; EC 6.3.3.2]
* folA (PSE_4234): Dihydrofolate reductase type III DHFR [K00287; EC 1.5.1.3]
* PSE_3588: Glycine hydroxymethyltransferase [K00600; EC 2.1.2.1]
* PSE_4842: Glycine hydroxymethyltransferase [K00600; EC 2.1.2.1]
* PSE_4237: Thymidylate synthase (TS) (TSase) [K00560; EC 2.1.1.45]
* PSE_4314: B12-dependent methionine synthase [K00548; EC 2.1.1.13]
